Organism: Setaria italica
Source: MapMan bin assignment (PLAZA 5.0)

SUN-WIP complex (5):
Seita.5G048800, Seita.7G132900, Seita.2G248200, Seita.6G197400, Seita.1G066500

Myosin-SUN-WIP adaptor (2):
Seita.3G083800 Seita.5G004700

MapMan bin: Cytoskeleton organisation > nuclear dynamics > nuclear movement
Identifier: 20.4.2
Parent bin: Cytoskeleton organisation > nuclear dynamics
Child terms with annotated genes: Cytoskeleton organisation > nuclear dynamics > nuclear movement > SUN-WIP cytoskeleton-nucleoskeleton-linker complex (5); Cytoskeleton organisation > nuclear dynamics > nuclear movement > myosin-SUN-WIP adaptor (WIT) (2)
